Organism: Aspergillus flavus NRRL3357. Proteins placed by automatic annotation (unreviewed entries).

Member: succinate-semialdehyde dehydrogenase (NAD(+)) (EC 1.2.1.24); succinate-semialdehyde dehydrogenase [NAD(P)(+)] (EC 1.2.1.16); succinate-semialdehyde dehydrogenase (NADP(+)) (EC 1.2.1.79). Genes: F9C07_2150250 (A0A7U2MLD5)
  succinate semialdehyde + NAD(+) + H2O = succinate + NADH + 2 H(+) [RHEA:13217]
  succinate semialdehyde + NADP(+) + H2O = succinate + NADPH + 2 H(+) [RHEA:13213]

Pathway: 4-aminobutanoate degradation (amino-acid degradation) in Aspergillus flavus NRRL3357.
